Tetrahydrofolate biosynthesis in Ardeotis kori

Class: Cofactor biosynthesis. Proteins placed by automatic annotation (unreviewed entries).

Sub-pathway: 5,6,7,8-tetrahydrofolate from 7,8-dihydrofolate
Step 1 of 1: dihydrofolate reductase (EC 1.5.1.3). Genes: Dhfr (ARDKOR_R02416, A0A7K8LA59)
  (6S)-5,6,7,8-tetrahydrofolate + NADP(+) = 7,8-dihydrofolate + NADPH + H(+) [RHEA:15009]
